A KEGG organism pathway
Organism: Achromobacter mucicolens (Prokaryotes > Bacteria > Betaproteobacteria > Achromobacter)
Projected from a reference pathway through KEGG orthologs, so not all of it need apply to this organism.
Only part of this genome's gene assignments is listed here.

Reactions
- Propenoyl-CoA <=> 3-Hydroxypropionyl-CoA. 3-Hydroxypropionyl-CoA <=> Propenoyl-CoA + H2O (R03045, EC 4.2.1.17). Catalysed by 3-hydroxyacyl-CoA dehydrogenase / enoyl-CoA hydratase / 3-hydroxybutyryl-CoA epimerase: PE062_14550.
- 3-Oxopropanoate => Acetyl-CoA. 3-Oxopropanoate + CoA + NAD+ <=> Acetyl-CoA + CO2 + NADH + H+ (R00705, EC 1.2.1.18, 1.2.1.27). Catalysed by malonate-semialdehyde dehydrogenase (acetylating) / methylmalonate-semialdehyde dehydrogenase: PE062_19850.
- 3-Oxopropanoate => Acetyl-CoA. 3-Oxopropanoate + CoA + NADP+ <=> Acetyl-CoA + CO2 + NADPH + H+ (R00706, EC 1.2.1.18). Catalysed by malonate-semialdehyde dehydrogenase (acetylating) / methylmalonate-semialdehyde dehydrogenase: PE062_19850.
- beta-Alanine <=> 3-Oxopropanoate. beta-Alanine + 2-Oxoglutarate <=> 3-Oxopropanoate + L-Glutamate (R00908, EC 2.6.1.19). Catalysed by 4-aminobutyrate aminotransferase: PE062_14390; 4-aminobutyrate aminotransferase / (S)-3-amino-2-methylpropionate transaminase / 5-aminovalerate transaminase: gabT (PE062_19120).
- beta-Alanine => Pantothenate. ATP + (R)-Pantoate + beta-Alanine <=> AMP + Diphosphate + Pantothenate (R02473, EC 6.3.2.1). Catalysed by pantoate--beta-alanine ligase: panC (PE062_26350).
- L-Aspartate => beta-Alanine. L-Aspartate <=> beta-Alanine + CO2 (R00489, EC 4.1.1.11). Catalysed by aspartate 1-decarboxylase: PE062_05350.
- 5,6-Dihydrouracil <=> 3-Ureidopropionate. 5,6-Dihydrouracil + H2O <=> 3-Ureidopropionate (R02269, EC 3.5.2.2). Catalysed by dihydropyrimidinase: hydA (PE062_05015), hydA (PE062_20765).

This pathway is beta-Alanine metabolism - Achromobacter mucicolens.
KEGG pathway amui00410
Class: Metabolism > Metabolism of other amino acids
